A KEGG organism pathway
Organism: Veillonella rogosae (Prokaryotes > Bacteria > other Bacillota > Veillonella)
Projected from a reference pathway through KEGG orthologs, so not all of it need apply to this organism.

## Reaction sequence 1 (genes listed for only part of it)
1) L-Aspartate => 4-Phospho-L-aspartate. ATP + L-Aspartate <=> ADP + 4-Phospho-L-aspartate (R00480, EC 2.7.2.4). Catalysed by aspartate kinase: OKW85_03810.
2) 4-Phospho-L-aspartate => L-Aspartate 4-semialdehyde. L-Aspartate 4-semialdehyde + Orthophosphate + NADP+ <=> 4-Phospho-L-aspartate + NADPH + H+ (R02291, EC 1.2.1.11). Catalysed by aspartate-semialdehyde dehydrogenase: OKW85_04820.
3) L-Aspartate 4-semialdehyde <=> L-Homoserine. L-Homoserine + NAD+ <=> L-Aspartate 4-semialdehyde + NADH + H+ (R01773, EC 1.1.1.3). Catalysed by homoserine dehydrogenase: OKW85_04970. Alternatively: L-Homoserine + NADP+ <=> L-Aspartate 4-semialdehyde + NADPH + H+ (R01775, EC 1.1.1.3). Catalysed by homoserine dehydrogenase: OKW85_04970.
4) L-Homoserine <=> O-Succinyl-L-homoserine. Succinyl-CoA + L-Homoserine <=> CoA + O-Succinyl-L-homoserine (R01777, EC 2.3.1.46). Catalysed by homoserine O-succinyltransferase/O-acetyltransferase: metA (OKW85_01430).
5) O-Succinyl-L-homoserine => L-Cystathionine. O-Succinyl-L-homoserine + L-Cysteine <=> L-Cystathionine + Succinate (R03260, EC 2.5.1.48). Catalysed by cystathionine gamma-synthase: OKW85_01420.
6) From the product of step 3: L-Homoserine => O-Phospho-L-homoserine. ATP + L-Homoserine <=> ADP + O-Phospho-L-homoserine (R01771, EC 2.7.1.39). Catalysed by homoserine kinase: thrB (OKW85_04965).
7) O-Phospho-L-homoserine => L-Cystathionine. Reaction R13363. No gene is listed for this step.
8) L-Cystathionine => L-Homocysteine. L-Cystathionine + H2O <=> L-Homocysteine + Ammonia + Pyruvate (R01286, EC 4.4.1.13). Catalysed by cysteine-S-conjugate beta-lyase: OKW85_01425, OKW85_09415.
9) L-Homocysteine => L-Methionine. 5-Methyltetrahydrofolate + L-Homocysteine <=> Tetrahydrofolate + L-Methionine (R00946, EC 2.1.1.13). Catalysed by 5-methyltetrahydrofolate--homocysteine methyltransferase: OKW85_10050.

## Reaction sequence 2
1) L-Serine <=> O-Acetyl-L-serine. L-Serine + Acetyl-CoA <=> O-Acetyl-L-serine + CoA (R00586, EC 2.3.1.30). Catalysed by serine O-acetyltransferase: OKW85_00795.
2) O-Acetyl-L-serine + Hydrogen sulfide => L-Cysteine. O-Acetyl-L-serine + Hydrogen sulfide <=> L-Cysteine + Acetate (R00897, EC 2.5.1.47). Catalysed by cysteine synthase: cysK (OKW85_00790), cysK (OKW85_08300).

## Reaction sequence 3 (genes listed for only part of it)
1) L-Methionine => S-Adenosyl-L-methionine. Orthophosphate + Diphosphate + S-Adenosyl-L-methionine <=> ATP + L-Methionine + H2O (R00177, EC 2.5.1.6). Catalysed by S-adenosylmethionine synthetase: metK (OKW85_05235).
2) S-Adenosyl-L-methionine => S-Adenosyl-L-homocysteine. S-Adenosyl-L-methionine + DNA cytosine <=> S-Adenosyl-L-homocysteine + 5-Methylcytosine in DNA (R04858, EC 2.1.1.37). Catalysed by DNA (cytosine-5)-methyltransferase 1: dcm (OKW85_08175).
3) S-Adenosyl-L-homocysteine => L-Homocysteine. S-Adenosyl-L-homocysteine + H2O <=> Adenosine + L-Homocysteine (R00192, EC 3.13.2.1). Catalysed by adenosylhomocysteinase: OKW85_04730.
4) L-Serine + L-Homocysteine => L-Cystathionine. Reaction R01290. No gene is listed for this step.

## Further reactions
- S-Adenosyl-L-methionine => S-Adenosylmethioninamine. S-Adenosyl-L-methionine + H+ <=> S-Adenosylmethioninamine + CO2 (R00178, EC 4.1.1.50). Catalysed by S-adenosylmethionine decarboxylase: speD (OKW85_02305).
- S-Adenosylmethioninamine => 5'-Methylthioadenosine. S-Adenosylmethioninamine + Putrescine <=> 5'-Methylthioadenosine + Spermidine (R01920, EC 2.5.1.16). Catalysed by spermidine synthase: speE (OKW85_07170).
- 5'-Methylthioadenosine => S-Methyl-5-thio-D-ribose 1-phosphate. 5'-Methylthioadenosine + Orthophosphate <=> Adenine + S-Methyl-5-thio-D-ribose 1-phosphate (R01402, EC 2.4.2.28). Catalysed by purine-nucleoside/S-methyl-5'-thioadenosine phosphorylase / adenosine deaminase: OKW85_07440.
- S-Methyl-5-thio-D-ribose 1-phosphate <=> S-Methyl-5-thio-D-ribulose 1-phosphate (R04420, EC 5.3.1.23). Catalysed by methylthioribose-1-phosphate isomerase: mtnA (OKW85_04725).
- 4-Methylthio-2-oxobutanoic acid => L-Methionine. 4-Methylthio-2-oxobutanoic acid + L-Glutamate <=> L-Methionine + 2-Oxoglutarate (R07396, EC 2.6.1.57). Catalysed by aromatic-amino-acid transaminase: OKW85_03925.
- Methanethiol => L-Methionine. O-Acetyl-L-homoserine + Methanethiol <=> L-Methionine + Acetate (R00651, EC 2.5.1.49). Catalysed by O-acetylhomoserine (thiol)-lyase: OKW85_01435.
- 5'-Methylthioadenosine => 5'-S-Methyl-5'-thioinosine. 5'-Methylthioadenosine + H2O <=> 5'-S-Methyl-5'-thioinosine + Ammonia (R09660, EC 3.5.4.31). Catalysed by 5-methylthioadenosine/S-adenosylhomocysteine deaminase: OKW85_04735.
- 5'-S-Methyl-5'-thioinosine => S-Methyl-5-thio-D-ribose 1-phosphate. 5'-S-Methyl-5'-thioinosine + Orthophosphate <=> Hypoxanthine + S-Methyl-5-thio-D-ribose 1-phosphate (R09668, EC 2.4.2.44). Catalysed by 5'-methylthioinosine phosphorylase: mtnP (OKW85_04720).
- S-Methyl-5-thio-D-ribulose 1-phosphate <=> S-Methyl-1-thio-D-xylulose 5-phosphate (R12718, EC 5.3.3.23). Catalysed by S-methyl-5-thioribulose 1-phosphate isomerase: OKW85_02995.
- S-Methyl-1-thio-D-xylulose 5-phosphate => 1-Deoxy-D-xylulose 5-phosphate. S-Methyl-1-thio-D-xylulose 5-phosphate + Glutathione <=> 1-Deoxy-D-xylulose 5-phosphate + S-(Methylsulfanyl)glutathione (R12946, EC 2.8.4.6). Catalysed by S-methyl-1-thioxylulose 5-phosphate methylthiotransferase: OKW85_07495.
- L-Homocysteine => L-Methionine. S-Methyl-L-methionine + L-Homocysteine <=> 2 L-Methionine (R11063, EC 2.1.1.10). Catalysed by homocysteine S-methyltransferase: mmuM (OKW85_01860).
- S-Inosyl-L-homocysteine => S-Adenosyl-L-homocysteine. S-Adenosyl-L-homocysteine + H2O <=> S-Inosyl-L-homocysteine + Ammonia (R00193, EC 3.5.4.28). Catalysed by 5-methylthioadenosine/S-adenosylhomocysteine deaminase: OKW85_04735.
- L-Homoserine => O-Acetyl-L-homoserine. Acetyl-CoA + L-Homoserine <=> CoA + O-Acetyl-L-homoserine (R01776, EC 2.3.1.31). Catalysed by homoserine O-succinyltransferase/O-acetyltransferase: metA.
- O-Acetyl-L-homoserine => L-Homocysteine. O-Acetyl-L-homoserine + Hydrogen sulfide <=> L-Homocysteine + Acetate (R01287, EC 2.5.1.49). Catalysed by O-acetylhomoserine (thiol)-lyase: OKW85_01435.
- O-Acetyl-L-homoserine => L-Homocysteine. O-Acetyl-L-homoserine + Thiosulfate + Thioredoxin + H+ <=> L-Homocysteine + Sulfite + Thioredoxin disulfide + Acetate (R02026). Catalysed by cystathionine gamma-synthase: OKW85_01420; O-acetylhomoserine (thiol)-lyase: OKW85_01435.
- O-Acetyl-L-homoserine => L-Cystathionine. O-Acetyl-L-homoserine + L-Cysteine <=> L-Cystathionine + Acetate (R03217, EC 2.5.1.48). Catalysed by cystathionine gamma-synthase: OKW85_01420.
- O-Succinyl-L-homoserine => 2-Oxobutanoate. O-Succinyl-L-homoserine + H2O <=> 2-Oxobutanoate + Succinate + Ammonia (R00999, EC 2.5.1.48). Catalysed by cystathionine gamma-synthase: OKW85_01420.
- 2-Oxobutanoate <=> (S)-2-Aminobutanoate. (S)-2-Aminobutanoate + 2-Oxoglutarate <=> 2-Oxobutanoate + L-Glutamate (R10991, EC 2.6.1.42). Catalysed by branched-chain amino acid aminotransferase: OKW85_05780.
- O-Succinyl-L-homoserine => L-Homocysteine. O-Succinyl-L-homoserine + Hydrogen sulfide <=> L-Homocysteine + Succinate (R01288, EC 2.5.1.48). Catalysed by cystathionine gamma-synthase: OKW85_01420.
- L-Cysteine <=> Pyruvate. L-Cysteine + H2O <=> Hydrogen sulfide + Pyruvate + Ammonia (R00782, EC 4.4.1.13). Catalysed by cysteine-S-conjugate beta-lyase: OKW85_01425, OKW85_09415.
- 3-Sulfino-L-alanine => 3-Sulfinylpyruvate. 3-Sulfino-L-alanine + 2-Oxoglutarate <=> 3-Sulfinylpyruvate + L-Glutamate (R02619, EC 2.6.1.1). Catalysed by aspartate aminotransferase: OKW85_00320.
- Mercaptopyruvate => 3-Mercaptolactate. 3-Mercaptolactate + NAD+ <=> Mercaptopyruvate + NADH + H+ (R03104, EC 1.1.1.27). Catalysed by L-lactate dehydrogenase: OKW85_07005.
- Mercaptopyruvate => Pyruvate. Mercaptopyruvate + Thioredoxin <=> Hydrogen sulfide + Pyruvate + Thioredoxin disulfide (R03105, EC 2.8.1.2). Catalysed by thiosulfate/3-mercaptopyruvate sulfurtransferase: OKW85_08130.
- L-Cysteine <=> Mercaptopyruvate. L-Cysteine + 2-Oxoglutarate <=> Mercaptopyruvate + Glutamate (R00896, EC 2.6.1.1). Catalysed by aspartate aminotransferase: OKW85_00320.
- L-Cysteate <=> 3-Sulfopyruvate. L-Cysteate + 2-Oxoglutarate <=> 3-Sulfopyruvate + L-Glutamate (R02433, EC 2.6.1.1). Catalysed by aspartate aminotransferase: OKW85_00320.
- L-Cysteine <=> D-Cysteine (R00903, EC 5.1.1.10). Catalysed by amino-acid racemase: OKW85_01570.
- L-Cystine => Thiocysteine. L-Cystine + H2O <=> Pyruvate + Ammonia + Thiocysteine (R02408, EC 4.4.1.13). Catalysed by cysteine-S-conjugate beta-lyase: OKW85_01425, OKW85_09415.
- L-Serine => Dehydroalanine. L-Serine <=> Dehydroalanine + H2O (R00590, EC 4.3.1.17). Catalysed by L-serine dehydratase: sdaAA (OKW85_07945), sdaAB (OKW85_07950).
- O-Phospho-L-serine => L-Cysteine. O-Phospho-L-serine + Hydrogen sulfide <=> L-Cysteine + Orthophosphate (R07274, EC 2.5.1.47). Catalysed by cysteine synthase: cysK.

The pathway described above: Cysteine and methionine metabolism - Veillonella rogosae
KEGG pathway vrg00270
Class: Metabolism > Amino acid metabolism

Cysteine and methionine are sulfur-containing amino acids. Cysteine is synthesized from serine through different pathways in different organism groups. In bacteria and plants, cysteine is converted from serine (via acetylserine) by transfer of hydrogen sulfide. In animals, methionine-derived homocysteine is used as sulfur source and its condensation product with serine (cystathionine) is converted to cysteine. Cysteine is metabolized to pyruvate in multiple routes. Methionine is an essential amino acid, which animals cannot synthesize. In bacteria and plants, methionine is synthesized from aspartate. S-Adenosylmethionine (SAM), synthesized from methionine and ATP, is a methyl group donor in many important transfer reactions including DNA methylation for regulation of gene expression. SAM may also be used to regenerate methionine in the methionine salvage pathway.

## Modules complete in this genome
- Cysteine biosynthesis, serine => cysteine (M00021)
- Methionine biosynthesis, aspartate => homoserine => methionine (M00017)
